Nitrogen metabolism - Providencia zhijiangensis
KEGG pathway pzj00910
Organism: Providencia zhijiangensis (Prokaryotes > Bacteria > Enterobacteria > Providencia)
Genes are placed on KEGG's reference pathway by orthology. The organism may not use every step.
Only part of this genome's gene assignments is listed here.
Class: Metabolism > Energy metabolism

The biological process of the nitrogen cycle is a complex interplay among different microorganisms catalyzing different reactions, where nitrogen is found in various oxidation states ranging from +5 in nitrate to -3 in ammonia. The core nitrogen cycle involves four reduction pathways and two oxidation pathways. Nitrogen fixation is the process of reducing atmospheric molecular nitrogen to ammonia, a biologically useful reduced form incorporated into amino acids and other vital compounds. The ability of fixing atmospheric nitrogen by the nitrogenase enzyme complex is present in restricted prokaryotes (diazotrophs). The other reduction pathways are assimilatory nitrate reduction and dissimilatory nitrate reduction both for conversion to ammonia, and denitrification. Denitrification is a respiration in which nitrate or nitrite is reduced as a terminal electron acceptor under low oxygen or anoxic conditions, producing gaseous nitrogen compounds (N2, NO and N2O) to the atmosphere. The two oxidation pathways are nitrification and anaerobic ammonium oxidation (anammox). Nitrification is the oxidation of ammonia (NH3) with oxygen into nitrite followed by the oxidation of nitrite into nitrate. The first step is performed by ammonia-oxidizing microorganisms (e.g., Nitrosomonas and Nitrosococcus) and the second step by nitrite-oxidizing microorganisms (e.g., Nitrobacter). Anammox is a biochemical process of oxidizing ammonium (NH4+) into dinitrogen gas (N2) using nitrite as an electron acceptor. It occurs in the anammoxosome, a membrane bound compartment inside the cytoplasm, of anammox bacteria (e.g., Planctomycetes).

## Dissimilatory nitrate reduction, nitrate => ammonia (module M00530, partly present)
Step 1: Nitrate => Nitrite. Nitrite + Acceptor + H2O <=> Nitrate + Reduced acceptor (R00798, EC 1.7.99.-). Catalysed by nitrate reductase (cytochrome): napA (QS795_012715); nitrate reductase (cytochrome), electron transfer subunit: napB (QS795_012700). Alternatively: 2 Ferrocytochrome + Nitrate <=> 2 Ferricytochrome + Nitrite + H2O (R03071, EC 1.9.6.1). Catalysed by nitrate reductase (cytochrome): napA.
Step 2: Nitrite => Ammonia. Ammonia + 2 H2O + 6 Ferricytochrome c <=> Nitrite + 6 Ferrocytochrome c + 6 H+ (R05712, EC 1.7.2.2). Catalysed by nitrite reductase (cytochrome c-552): nrfA (QS795_012730).

## Further reactions
- Carbamoyl phosphate => Carbamate. ATP + Carbamate <=> ADP + Carbamoyl phosphate (R01395, EC 2.7.2.2). Catalysed by carbamate kinase: QS795_011930.
- Ammonia => L-Glutamine. ATP + L-Glutamate + Ammonia <=> ADP + Orthophosphate + L-Glutamine (R00253, EC 6.3.1.2). Catalysed by glutamine synthetase: glnA (QS795_001110).
- L-Glutamate <=> Ammonia. L-Glutamate + NADP+ + H2O <=> 2-Oxoglutarate + Ammonia + NADPH + H+ (R00248, EC 1.4.1.4). Catalysed by glutamate dehydrogenase (NADP+): gdhA (QS795_000450).
- CO2 => HCO3-. HCO3- + H+ <=> CO2 + H2O (R10092, EC 4.2.1.1). Catalysed by carbonic anhydrase: can (QS795_013205).
- Hydroxylamine => Ammonia. Ammonia + NAD+ + H2O <=> Hydroxylamine + NADH + H+ (R00143, EC 1.7.99.1). Catalysed by hydroxylamine reductase: hcp (QS795_012590).
